RNA processing > pre-mRNA splicing > intron-lariat-RNA degrading
Solanum lycopersicum, MapMan bin assignment (PLAZA 5.0)

Identifier: 16.2.8
Parent bin: RNA processing > pre-mRNA splicing
Child terms with annotated genes: RNA processing > pre-mRNA splicing > intron-lariat-RNA degrading > intron-lariat-RNA degrading enzyme (DBR1) (1)

RNA processing > pre-mRNA splicing > intron-lariat-RNA degrading > intron-lariat-RNA degrading enzyme (DBR1) (1):
LOC101262023
